EMBL GEMs Flavobacterium beibuense F44 8: Nucleotide Salvage Pathway
Organism: Flavobacterium beibuense F44 8
88 reactions and 41 genes.
The model file names no subsystems; reactions are grouped by the subsystem or pathway that their identifiers have in BiGG, VMH, KEGG or MetaCyc, so a group may be only a fragment of its pathway.

reaction | equation | compartment | EC | gene rule | PMID
ADK1: Adenylate kinase | AMP + ATP <-> 2 ADP | cytosol | 2.7.4.3 | WP_035129706.1 | -
ADK3: Adentylate kinase (GTP) | AMP + GTP <-> ADP + GDP | cytosol | 2.7.4.4 | WP_035129706.1 or WP_035133163.1 | -
AP4AS: Ap4A synthetase | 2 ATP + H+ -> P1,P4-Bis(5'-adenosyl) tetraphosphate + Diphosphate | cytosol | 2.7.7 | WP_035135453.1 | -
AP4AH: Ap4A hydrolase | P1,P4-Bis(5'-adenosyl) tetraphosphate + H2O -> 2 ADP + 2 H+ | cytosol | 3.6.1.41 | - | -
ATPHs: ATP amine hydrolysis (spontaneous) | ATP + H+ + H2O -> ITP + Ammonium | cytosol | 3.5.4.18 | none (spontaneous) | -
ADK4: Adentylate kinase (ITP) | AMP + ITP <-> ADP + IDP | cytosol | - | WP_035129706.1 | -
NTP10: Nucleoside-triphosphatase (ITP) | H2O + ITP -> H+ + IDP + Phosphate | cytosol | 3.6.1.5 | WP_035133895.1 | -
NTPP9: Nucleoside triphosphate pyrophosphorylase (itp) | H2O + ITP -> H+ + IMP + Diphosphate | cytosol | 3.6.1.8 | WP_035132057.1 or WP_035132563.1 | -
NTD11: 5'-nucleotidase (IMP) | H2O + IMP -> Inosine + Phosphate | cytosol | 3.1.3.5 | WP_035133975.1 | -
PUNP5: Purine-nucleoside phosphorylase (Inosine) | Inosine + Phosphate <-> Hypoxanthine + Alpha-D-Ribose 1-phosphate | cytosol | 2.4.2.15 | WP_035130110.1 | -
HXPRT: Hypoxanthine phosphoribosyltransferase (Hypoxanthine) | Hypoxanthine + 5-Phospho-alpha-D-ribose 1-diphosphate -> IMP + Diphosphate | cytosol | 2.4.2.8 | WP_035129703.1 | -
PUNP6: Purine-nucleoside phosphorylase (Deoxyinosine) | Deoxyinosine + Phosphate <-> 2-Deoxy-D-ribose 1-phosphate + Hypoxanthine | cytosol | 2.4.2.4 | WP_035130110.1 | -
DURIPP: Deoxyuridine phosphorylase | Deoxyuridine + Phosphate <-> 2-Deoxy-D-ribose 1-phosphate + Uracil | cytosol | 2.4.2.4 | WP_035130110.1 | -
PUNP2: Purine-nucleoside phosphorylase (Deoxyadenosine) | Deoxyadenosine + Phosphate <-> 2-Deoxy-D-ribose 1-phosphate + Adenine | cytosol | 2.4.2.1 | WP_035130110.1 | -
PUNP4: Purine-nucleoside phosphorylase (Deoxyguanosine) | Deoxyguanosine + Phosphate <-> 2-Deoxy-D-ribose 1-phosphate + Guanine | cytosol | 2.4.2.4 | WP_035130110.1 | -
GUAD: Guanine deaminase | Guanine + H+ + H2O -> Ammonium + Xanthine | cytosol | 3.5.4.3 | WP_052123347.1 | -
PUNP7: Purine-nucleoside phosphorylase (Xanthosine) | Phosphate + Xanthosine <-> Alpha-D-Ribose 1-phosphate + Xanthine | cytosol | 2.4.2.1 | WP_035130110.1 | -
PUNP1: Purine-nucleoside phosphorylase (Adenosine) | Adenosine + Phosphate <-> Adenine + Alpha-D-Ribose 1-phosphate | cytosol | 2.4.2.1 | WP_035130110.1 | -
ADPT: Adenine phosphoribosyltransferase | Adenine + 5-Phospho-alpha-D-ribose 1-diphosphate -> AMP + Diphosphate | cytosol | 2.4.2.8 | WP_035131947.1 | -
PUNP3: Purine-nucleoside phosphorylase (Guanosine) | Guanosine + Phosphate <-> Guanine + Alpha-D-Ribose 1-phosphate | cytosol | 2.4.2.15 | WP_035130110.1 | -
GUAPRT: Guanine phosphoribosyltransferase | Guanine + 5-Phospho-alpha-D-ribose 1-diphosphate -> GMP + Diphosphate | cytosol | 2.4.2.8 | WP_035129703.1 or WP_035131947.1 | -
GK1: Guanylate kinase (GMP:ATP) | ATP + GMP <-> ADP + GDP | cytosol | 2.7.4.8 | WP_035133163.1 | -
NTD9: 5'-nucleotidase (GMP) | GMP + H2O -> Guanosine + Phosphate | cytosol | 3.1.3.5 | WP_035132873.1 or WP_035133975.1 | -
UPPRT: Uracil phosphoribosyltransferase | 5-Phospho-alpha-D-ribose 1-diphosphate + Uracil -> Diphosphate + UMP | cytosol | 2.4.2.9 | WP_035130865.1 or WP_035131660.1 or WP_035135835.1 | -
NTD2: 5'-nucleotidase (UMP) | H2O + UMP -> Phosphate + Uridine | cytosol | 3.1.3.5 | WP_035129741.1 or WP_035132873.1 or WP_035133975.1 | -
URIK1: Uridine kinase  ATPUridine | ATP + Uridine -> ADP + H+ + UMP | cytosol | 2.7.1.48 | WP_035136134.1 | -
UMPK: UMP kinase | ATP + UMP <-> ADP + UDP | cytosol | 2.7.4.4 | WP_035131356.1 or WP_035134501.1 or WP_035134646.1 | -
URIK2: Uridine kinase (GTP:Uridine) | GTP + Uridine -> GDP + H+ + UMP | cytosol | 2.7.1.48 | WP_035136134.1 | -
CSND: Cytosine deaminase | Cytosine + H+ + H2O -> Ammonium + Uracil | cytosol | 3.5.4.1 | WP_035135180.1 | -
CYTK1: Cytidylate kinase (CMP) | ATP + CMP <-> ADP + CDP | cytosol | 2.7.4.25 | WP_035131356.1 or WP_035134501.1 or WP_035134646.1 | -
NDPK3: Nucleoside-diphosphate kinase (ATP:CDP) | ATP + CDP <-> ADP + CTP | cytosol | 2.7.4.6 | WP_035132464.1 | -
NTP5: Nucleoside-triphosphatase (CTP) | CTP + H2O -> CDP + H+ + Phosphate | cytosol | 3.6.1.5 | WP_035133895.1 | -
PYK4: Pyruvate kinase(4) | CDP + H+ + Phosphoenolpyruvate -> CTP + Pyruvate | cytosol | 2.7.1.40 | WP_035133252.1 | -
NTPP4: Nucleoside triphosphate pyrophosphorylase (ctp) | CTP + H2O -> CMP + H+ + Diphosphate | cytosol | 3.6.1.8 | WP_035132563.1 | -
RNTR3: Ribonucleoside triphosphate reductase  CTP | CTP + Reduced thioredoxin -> DCTP + H2O + Oxidized thioredoxin | cytosol | 1.17.4.2 | WP_035134156.1 | -
NDPK7: Nucleoside-diphosphate kinase (ATP:dCDP) | ATP + DCDP <-> ADP + DCTP | cytosol | 2.7.4.6 | WP_035132464.1 | -
NTPP3: Nucleoside triphosphate pyrophosphorylase (dctp) | DCTP + H2O -> DCMP + H+ + Diphosphate | cytosol | 3.6.1.65 | WP_035132563.1 | -
CYTK2: Cytidylate kinase (dCMP) | ATP + DCMP <-> ADP + DCDP | cytosol | 2.7.4.25 | WP_035134501.1 or WP_035134646.1 | -
NTD3: 5'-nucleotidase (dCMP) | DCMP + H2O -> Deoxycytidine + Phosphate | cytosol | 3.1.3.89 | WP_035132873.1 or WP_035133975.1 | -
RNDR3: Ribonucleoside-diphosphate reductase (CDP) | CDP + Reduced thioredoxin -> DCDP + H2O + Oxidized thioredoxin | cytosol | 1.17.4.1 | WP_035134421.1 or (WP_035135189.1 and WP_035135191.1) or (WP_035134156.1 and WP_035135189.1 and WP_035135191.1) | -
DGUNC: Diguanylate cyclase | 2 GTP -> 2 Diphosphate + Cyclic diguanosine monophosphate | cytosol | - | WP_035132354.1 or WP_035135044.1 or WP_035136126.1 or WP_035136254.1 or WP_052123461.1 | -
GTPHs: GTP amine hydrolysis (spontaneous) | GTP + H+ + H2O -> Ammonium + XTP | cytosol | - | none (spontaneous) | -
NTPP11: Nucleoside triphosphate pyrophosphorylase (xtp) | H2O + XTP -> H+ + Diphosphate + Xanthosine 5'-phosphate | cytosol | 3.6.1.66 | WP_035132057.1 | -
NTD10: 5'-nucleotidase (XMP) | H2O + Xanthosine 5'-phosphate -> Phosphate + Xanthosine | cytosol | 3.1.3.5 | WP_035132873.1 or WP_035133975.1 | -
LDGUNPD: Linear diguanylate phosphodiesterase | H2O + 5-Phosphoguanylyl(3->5)guanosine -> 2 GMP + H+ | cytosol | - | - | -
NDPK1: Nucleoside-diphosphate kinase (ATP:GDP) | ATP + GDP <-> ADP + GTP | cytosol | 2.7.4.6 | WP_035132464.1 | -
NDPK2: Nucleoside-diphosphate kinase (ATP:UDP) | ATP + UDP <-> ADP + UTP | cytosol | 2.7.4.6 | WP_035132464.1 | -
NTPP8: Nucleoside triphosphate pyrophosphorylase (utp) | H2O + UTP -> H+ + Diphosphate + UMP | cytosol | 3.6.1.8 | WP_035132563.1 | -
RNTR4: Ribonucleoside triphosphate reductase  UTP | Reduced thioredoxin + UTP -> DUTP + H2O + Oxidized thioredoxin | cytosol | 1.17.4.2 | WP_035134156.1 | -
DUTPDP: DUTP diphosphatase | DUTP + H2O -> DUMP + H+ + Diphosphate | cytosol | 3.6.1.23 | WP_035131628.1 | -
NTD1: 5'-nucleotidase (dUMP) | DUMP + H2O -> Deoxyuridine + Phosphate | cytosol | 3.1.3.89 | WP_035129741.1 or WP_035132873.1 or WP_035133975.1 | -
DURIK1: Deoxyuridine kinase (ATP:Deoxyuridine) | ATP + Deoxyuridine -> ADP + DUMP + H+ | cytosol | 2.7.1.21 | WP_035133405.1 | -
TMDS: Thymidylate synthase | DUMP + 5,10-Methylenetetrahydrofolate -> 7,8-Dihydrofolate + DTMP | cytosol | 2.1.1.45 | WP_035131412.1 or WP_035133938.1 | -
DTMPK: DTMP kinase | ATP + DTMP <-> ADP + DTDP | cytosol | 2.7.4.9 | - | -
NDPK4: Nucleoside-diphosphate kinase (ATP:dTDP) | ATP + DTDP <-> ADP + DTTP | cytosol | 2.7.4.6 | WP_035132464.1 | -
NTPP7: Nucleoside triphosphate pyrophosphorylase (dttp) | DTTP + H2O -> DTMP + H+ + Diphosphate | cytosol | 3.6.1.19 | WP_035132563.1 | -
NTD5: 5'-nucleotidase (dTMP) | DTMP + H2O -> Phosphate + Thymidine | cytosol | 3.1.3.89 | WP_035129741.1 or WP_035132873.1 or WP_035133975.1 | -
TMDK1: Thymidine kinase (ATP:thymidine) | ATP + Thymidine -> ADP + DTMP + H+ | cytosol | 2.7.1.21 | WP_035133405.1 | -
URIDK2r: Uridylate kinase (dUMP) | ATP + DUMP <-> ADP + DUDP | cytosol | 2.7.4.9 | WP_035134646.1 | -
NDPK6: Nucleoside-diphosphate kinase (ATP:dUDP) | ATP + DUDP <-> ADP + DUTP | cytosol | 2.7.4.6 | WP_035132464.1 | -
NNATr: Nicotinate-nucleotide adenylyltransferase | ATP + H+ + Nicotinate D-ribonucleotide <-> Deamino-NAD+ + Diphosphate | cytosol | 2.7.7.18 | WP_035133159.1 | -
NTD4: 5'-nucleotidase (CMP) | CMP + H2O -> Cytidine + Phosphate | cytosol | 3.1.3.91 | WP_035132873.1 or WP_035133975.1 | -
CYTDK1: ATP:cytidine 5'-phosphotransferase | ATP + Cytidine -> ADP + CMP + H+ | cytosol | 2.7.1.48 | WP_035136134.1 | -
CYTDK2: Cytidine kinase (GTP) | Cytidine + GTP -> CMP + GDP + H+ | cytosol | 2.7.1.48 | WP_035136134.1 | -
NTD7: 5'-nucleotidase (AMP) | AMP + H2O -> Adenosine + Phosphate | cytosol | 3.1.3.5 | WP_035132873.1 or WP_035133975.1 | -
ADNK1: Adenosine kinase | Adenosine + ATP -> ADP + AMP + H+ | cytosol | 2.7.1.74 | WP_035129706.1 or WP_035133435.1 or WP_035133916.1 | -
NTP3: Nucleoside-triphosphatase (GTP) | GTP + H2O -> GDP + H+ + Phosphate | cytosol | 3.6.5.6 | WP_035133895.1 | -
NTPP2: Nucleoside triphosphate pyrophosphorylase (gtp) | GTP + H2O -> GMP + H+ + Diphosphate | cytosol | 3.6.1.8 | WP_035132563.1 | -
NTPP6: Nucleoside triphosphate pyrophosphorylase (atp) | ATP + H2O -> AMP + H+ + Diphosphate | cytosol | 3.6.1.8 | WP_035132563.1 | -
PYK2: Pyruvate kinase(2) | H+ + Phosphoenolpyruvate + UDP -> Pyruvate + UTP | cytosol | 2.7.1.40 | WP_035133252.1 | -
PYK3: Pyruvate kinase(3) | GDP + H+ + Phosphoenolpyruvate -> GTP + Pyruvate | cytosol | 2.7.1.40 | WP_035133252.1 | -
RNDR1: Ribonucleoside-diphosphate reductase (ADP) | ADP + Reduced thioredoxin -> DADP + H2O + Oxidized thioredoxin | cytosol | 1.17.4.1 | WP_035134421.1 or (WP_035135189.1 and WP_035135191.1) or (WP_035134156.1 and WP_035135189.1 and WP_035135191.1) | -
DADK: Deoxyadenylate kinase | ATP + DAMP <-> ADP + DADP | cytosol | 2.7.4.3 | WP_035129706.1 or WP_035132524.1 | -
NDPK8: Nucleoside-diphosphate kinase (ATP:dADP) | ATP + DADP <-> ADP + DATP | cytosol | 2.7.4.6 | WP_035132464.1 | -
DATPHs: DATP amine hydrolysis (spontaneous) | DATP + H+ + H2O -> DITP + Ammonium | cytosol | - | none (spontaneous) | -
NTPP10: Nucleoside triphosphate pyrophosphorylase (ditp) | DITP + H2O -> DIMP + H+ + Diphosphate | cytosol | 3.6.1.66 | WP_035132057.1 or WP_035132563.1 | -
NTD12: 5'-nucleotidase (dIMP) | DIMP + H2O -> Deoxyinosine + Phosphate | cytosol | - | WP_035133975.1 | -
NTPP5: Nucleoside triphosphate pyrophosphorylase (datp) | DATP + H2O -> DAMP + H+ + Diphosphate | cytosol | 3.6.1.19 | WP_035132563.1 | -
NTD6: 5'-nucleotidase (dAMP) | DAMP + H2O -> Deoxyadenosine + Phosphate | cytosol | 3.1.3.89 | WP_035132873.1 or WP_035133975.1 | -
RNDR2: Ribonucleoside-diphosphate reductase (GDP) | GDP + Reduced thioredoxin -> DGDP + H2O + Oxidized thioredoxin | cytosol | 1.17.4.1 | WP_035134421.1 or (WP_035135189.1 and WP_035135191.1) or (WP_035134156.1 and WP_035135189.1 and WP_035135191.1) | -
DGK1: Deoxyguanylate kinase (dGMP:ATP) | ATP + DGMP <-> ADP + DGDP | cytosol | 2.7.4.8 | WP_035133163.1 | -
NDPK5: Nucleoside-diphosphate kinase (ATP:dGDP) | ATP + DGDP <-> ADP + DGTP | cytosol | 2.7.4.6 | WP_035132464.1 | -
NTPP1: Nucleoside triphosphate pyrophosphorylase (dgtp) | DGTP + H2O -> DGMP + H+ + Diphosphate | cytosol | 3.6.1.19 | WP_035132563.1 | -
NTD8: 5'-nucleotidase (dGMP) | DGMP + H2O -> Deoxyguanosine + Phosphate | cytosol | 3.1.3.89 | WP_035132873.1 or WP_035133975.1 | -
NTPTP1: Nucleoside triphosphate tripolyhydrolase | DGTP + H2O -> Deoxyguanosine + Inorganic triphosphate | cytosol | 3.1.5.1 | WP_035135215.1 | -
RNDR4: Ribonucleoside-diphosphate reductase (UDP) | Reduced thioredoxin + UDP -> DUDP + H2O + Oxidized thioredoxin | cytosol | 1.17.4.1 | WP_035134421.1 or (WP_035135189.1 and WP_035135191.1) or (WP_035134156.1 and WP_035135189.1 and WP_035135191.1) | -
RNTR1: Ribonucleoside triphosphate reductase  ATP | ATP + Reduced thioredoxin -> DATP + H2O + Oxidized thioredoxin | cytosol | 1.17.4.2 | WP_035134156.1 | -
RNTR2: Ribonucleoside triphosphate reductase  GTP | GTP + Reduced thioredoxin -> DGTP + H2O + Oxidized thioredoxin | cytosol | 1.17.4.2 | WP_035134156.1 | -